One subsystem of Sporosarcina_sp__MAG_01__testmultiplegenomes_RAST_fbamodel_SEED_model (TheMEMOLab/SalmonMicrobialGenomeAtlas_SMGA), a genome-scale metabolic model of Sporosarcina sp.: 6 reactions and 5 genes.
The model file names no subsystems; reactions are grouped by the subsystem or pathway that their identifiers have in BiGG, VMH, KEGG or MetaCyc, so a group may be only a fragment of its pathway.

- Malonyl-acyl-carrierprotein- + Malonyl-acp-methyl-ester <-> CO2 + ACP + 3-Ketoglutaryl-ACP-methyl-ester in the cytosol_0. 3 oxo glutaryl acp methyl ester synthase, encoded by Sporosarcina_sp._MAG_01__testmultiplegenomes.RAST.CDS.1615.
- NADPH + H+ + 3-Ketoglutaryl-ACP-methyl-ester <-> NADP + 3-Hydroxyglutaryl-ACP-methyl-ester in the cytosol_0. 3-oxo-glutaryl-[acp] methyl ester reductase (EC 1.1.1.100), encoded by Sporosarcina_sp._MAG_01__testmultiplegenomes.RAST.CDS.1008.
- 3-Hydroxyglutaryl-ACP-methyl-ester -> H2O + Enoylglutaryl-ACP-methyl-esters in the cytosol_0. RXN-11477 (EC 4.2.1.59), encoded by Sporosarcina_sp._MAG_01__testmultiplegenomes.RAST.CDS.45 or Sporosarcina_sp._MAG_01__testmultiplegenomes.RAST.CDS.887.
- NADPH + H+ + 3-Ketopimeloyl-ACP-methyl-esters <-> NADP + 3-hydroxypimeloyl-ACP-methyl-esters in the cytosol_0. 3-oxo-pimeloyl-[acp] methyl ester reductase (EC 1.1.1.100), encoded by Sporosarcina_sp._MAG_01__testmultiplegenomes.RAST.CDS.1008.
- 3-hydroxypimeloyl-ACP-methyl-esters -> H2O + Enoylpimeloyl-ACP-methyl-esters in the cytosol_0. RXN-11481 (EC 4.2.1.59), encoded by Sporosarcina_sp._MAG_01__testmultiplegenomes.RAST.CDS.887 or Sporosarcina_sp._MAG_01__testmultiplegenomes.RAST.CDS.45.
- 2 S-Adenosyl-L-methionine + L-Cysteine + Dethiobiotin -> L-Alanine + 2 L-Methionine + BIOT + 2 5'-Deoxyadenosine in the cytosol_0. biotin synthase (EC 2.8.1.6), encoded by Sporosarcina_sp._MAG_01__testmultiplegenomes.RAST.CDS.2631.

Genes: Sporosarcina_sp._MAG_01__testmultiplegenomes.RAST.CDS.1008, Sporosarcina_sp._MAG_01__testmultiplegenomes.RAST.CDS.887, Sporosarcina_sp._MAG_01__testmultiplegenomes.RAST.CDS.45, Sporosarcina_sp._MAG_01__testmultiplegenomes.RAST.CDS.1615, Sporosarcina_sp._MAG_01__testmultiplegenomes.RAST.CDS.2631

Subsystem: biotin biosynthesis I